PROCR
Organism: Homo sapiens
Evidence: text mining, prediction, high-throughput screens or automatic expansion of pathway diagrams; not curated as such by hand
Identifier: Q9UNN8
Protein name: Endothelial protein C receptor

Text-mined or predicted regulation:
- SP1 (Transcription factor Sp1) induces transcription of PROCR [ExTRI; PMID 12560236]
- Transcription factors without a cited paper, each regulates transcription of PROCR: EGR1, HNF4A, STAT1, ZNF263 [PAZAR, DoRothEA confidence D]; GATA2 [ENCODE-proximal, PAZAR, DoRothEA confidence D]; LEF1 [ReMap, DoRothEA confidence D]